A KEGG organism pathway
Organism: Exiguobacterium sp. U13-1 (Prokaryotes > Bacteria > Bacilli > Exiguobacterium)
Genes are placed on KEGG's reference pathway by orthology. The organism may not use every step.

[Reaction sequence 1]
1) L-Arginine => Agmatine. L-Arginine <=> Agmatine + CO2 (R00566, EC 4.1.1.19). Catalysed by arginine decarboxylase: ESP131_13355.
2) Agmatine => Putrescine. Agmatine + H2O <=> Putrescine + Urea (R01157, EC 3.5.3.11). Catalysed by agmatinase: ESP131_03725.
3) New starting compound: S-Adenosyl-L-methionine => S-Adenosylmethioninamine. S-Adenosyl-L-methionine + H+ <=> S-Adenosylmethioninamine + CO2 (R00178, EC 4.1.1.50). Catalysed by S-adenosylmethionine decarboxylase: ESP131_14295.
4) S-Adenosylmethioninamine + Putrescine => Spermidine. S-Adenosylmethioninamine + Putrescine <=> 5'-Methylthioadenosine + Spermidine (R01920, EC 2.5.1.16). Catalysed by spermidine synthase: ESP131_03720.

[Reaction sequence 2]
1) L-Ornithine <=> L-Glutamate 5-semialdehyde. L-Ornithine + 2-Oxoglutarate <=> L-Glutamate 5-semialdehyde + L-Glutamate (R00667, EC 2.6.1.13). Catalysed by ornithine--oxo-acid transaminase: ESP131_05085.
2) L-Glutamate 5-semialdehyde <=> (S)-1-Pyrroline-5-carboxylate. L-Glutamate 5-semialdehyde <=> (S)-1-Pyrroline-5-carboxylate + H2O (R03314). Non-enzymatic.
3) (S)-1-Pyrroline-5-carboxylate <=> L-Proline. L-Proline + NAD+ <=> (S)-1-Pyrroline-5-carboxylate + NADH + H+ (R01248, EC 1.5.1.2). Catalysed by pyrroline-5-carboxylate reductase: ESP131_01445. Alternatively: L-Proline + NADP+ <=> (S)-1-Pyrroline-5-carboxylate + NADPH + H+ (R01251, EC 1.5.1.2). Catalysed by pyrroline-5-carboxylate reductase: ESP131_01445.
4) L-Proline => (S)-1-Pyrroline-5-carboxylate. L-Proline + Quinone <=> (S)-1-Pyrroline-5-carboxylate + Hydroquinone (R01253, EC 1.5.5.2). Catalysed by proline dehydrogenase: ESP131_04775, ESP131_15085.

[Reaction sequence 3 (genes listed for only part of it)]
1) Putrescine => N-Acetylputrescine. Reaction R01156. No gene is listed for this step.
2) N-Acetylputrescine => N4-Acetylaminobutanal. N-Acetylputrescine + H2O + Oxygen <=> N4-Acetylaminobutanal + Ammonia + Hydrogen peroxide (R04025, EC 1.4.3.4). Catalysed by monoamine oxidase: ESP131_10395.
3) N4-Acetylaminobutanal => 4-Acetamidobutanoate. N4-Acetylaminobutanal + NAD+ + H2O <=> 4-Acetamidobutanoate + NADH + H+ (R05050, EC 1.2.1.3). Catalysed by aldehyde dehydrogenase (NAD+): ESP131_05530, ESP131_04475.
4) 4-Acetamidobutanoate => 4-Aminobutanoate. Reaction R01987. No gene is listed for this step.

[Further reactions]
- L-Glutamate 5-semialdehyde => L-Glutamate. L-Glutamate 5-semialdehyde + NADP+ + H2O <=> L-Glutamate + NADPH + H+ (R13148, EC 1.2.1.88). Catalysed by 1-pyrroline-5-carboxylate dehydrogenase: ESP131_15875.
- L-Arginine => L-Ornithine. L-Arginine + H2O <=> L-Ornithine + Urea (R00551, EC 3.5.3.1). Catalysed by arginase: ESP131_03125.
- N(omega)-Hydroxyarginine => Nitric oxide. 2 N(omega)-Hydroxyarginine + Reduced flavodoxin + 2 Oxygen <=> 2 L-Citrulline + 2 Nitric oxide + Oxidized flavodoxin + 2 H2O (R11713, EC 1.14.14.47). Catalysed by nitric-oxide synthase, bacterial: ESP131_04215.
- L-Arginine => N(omega)-Hydroxyarginine. 2 L-Arginine + 2 Reduced flavodoxin + 2 Oxygen <=> 2 N(omega)-Hydroxyarginine + 2 Oxidized flavodoxin + 2 H2O (R11712, EC 1.14.14.47). Catalysed by nitric-oxide synthase, bacterial: ESP131_04215.
- 4-Aminobutyraldehyde => 4-Aminobutanoate. 4-Aminobutyraldehyde + NADP+ + H2O <=> 4-Aminobutanoate + NADPH + H+ (R01986, EC 1.2.1.3). Catalysed by aldehyde dehydrogenase (NAD+): ESP131_05530, ESP131_04475.
- 4-Aminobutyraldehyde => 4-Aminobutanoate. 4-Aminobutyraldehyde + NAD+ + H2O <=> 4-Aminobutanoate + NADH + H+ (R02549, EC 1.2.1.3). Catalysed by aldehyde dehydrogenase (NAD+): ESP131_05530, ESP131_04475.
- Putrescine => N-Acetylputrescine. Acetyl-CoA + Putrescine <=> CoA + N-Acetylputrescine (R01154, EC 2.3.1.57). Catalysed by diamine N-acetyltransferase: ESP131_03250.
- L-Glutamate 5-semialdehyde => L-Glutamate. L-Glutamate 5-semialdehyde + NAD+ + H2O <=> L-Glutamate + NADH + H+ (R00245, EC 1.2.1.88). Catalysed by 1-pyrroline-5-carboxylate dehydrogenase: ESP131_15875.
- (S)-1-Pyrroline-5-carboxylate => L-Glutamate. (S)-1-Pyrroline-5-carboxylate + NAD+ + 2 H2O <=> L-Glutamate + NADH + H+ (R00707, EC 1.2.1.88). Catalysed by 1-pyrroline-5-carboxylate dehydrogenase: ESP131_15875.
- L-1-Pyrroline-3-hydroxy-5-carboxylate => Hydroxyproline. Hydroxyproline + NAD+ <=> L-1-Pyrroline-3-hydroxy-5-carboxylate + NADH + H+ (R03291, EC 1.5.1.2). Catalysed by pyrroline-5-carboxylate reductase: ESP131_01445.
- L-1-Pyrroline-3-hydroxy-5-carboxylate => Hydroxyproline. Hydroxyproline + NADP+ <=> L-1-Pyrroline-3-hydroxy-5-carboxylate + NADPH + H+ (R03293, EC 1.5.1.2). Catalysed by pyrroline-5-carboxylate reductase: ESP131_01445.
- L-4-Hydroxyglutamate semialdehyde => L-erythro-4-Hydroxyglutamate. L-erythro-4-Hydroxyglutamate + NADH + H+ <=> L-4-Hydroxyglutamate semialdehyde + NAD+ + H2O (R05051, EC 1.2.1.88). Catalysed by 1-pyrroline-5-carboxylate dehydrogenase: ESP131_15875.
- L-erythro-4-Hydroxyglutamate => (4R)-4-Hydroxy-2-oxoglutarate. L-erythro-4-Hydroxyglutamate + 2-Oxoglutarate <=> (4R)-4-Hydroxy-2-oxoglutarate + L-Glutamate (R05052, EC 2.6.1.1). Catalysed by aspartate aminotransferase: ESP131_12200.
- L-1-Pyrroline-3-hydroxy-5-carboxylate => L-erythro-4-Hydroxyglutamate. L-1-Pyrroline-3-hydroxy-5-carboxylate + NAD+ + 2 H2O <=> L-erythro-4-Hydroxyglutamate + NADH + H+ (R04444, EC 1.2.1.88). Catalysed by 1-pyrroline-5-carboxylate dehydrogenase: ESP131_15875.
- L-1-Pyrroline-3-hydroxy-5-carboxylate => L-erythro-4-Hydroxyglutamate. L-1-Pyrroline-3-hydroxy-5-carboxylate + NADP+ + 2 H2O <=> L-erythro-4-Hydroxyglutamate + NADPH + H+ (R04445, EC 1.2.1.88). Catalysed by 1-pyrroline-5-carboxylate dehydrogenase: ESP131_15875.

This pathway is Arginine and proline metabolism - Exiguobacterium sp. U13-1.
KEGG pathway exu00330
Class: Metabolism > Amino acid metabolism

[Modules complete in this genome]
- Polyamine biosynthesis, arginine => agmatine => putrescine => spermidine (M00133)
- GABA biosynthesis, eukaryotes, putrescine => GABA (M00135)
- Proline degradation, proline => glutamate (M00970)
- Proline metabolism (M00972)
